Galactose metabolism in Hyphomonas oceanitis SCH89

Class: Carbohydrate metabolism. Proteins placed by automatic annotation (unreviewed entries).

Member: UDP-glucose 4-epimerase (EC 5.1.3.2). Genes: HOC_06708 (A0A059G8L9)
  UDP-alpha-D-glucose = UDP-alpha-D-galactose [RHEA:22168]
